Biotin biosynthesis in Coccidioides immitis RS

Class: Cofactor biosynthesis. Proteins placed by automatic annotation (unreviewed entries).

Other members. Genes: CIMG_01317 (E6PBQ0), CIMG_01316 (A0A0E1RZP4)
